Lipopolysaccharide biosynthesis in Aliiroseovarius sediminilitoris

Class: Bacterial outer membrane biogenesis. Proteins placed by automatic annotation (unreviewed entries).

Member: 3-deoxy-8-phosphooctulonate synthase (EC 2.5.1.55). Genes: kdsA (SAMN05444851_2635, A0A1I0QJP5)
  D-arabinose 5-phosphate + phosphoenolpyruvate + H2O = 3-deoxy-alpha-D-manno-2-octulosonate-8-phosphate + phosphate [RHEA:14053]
